AMP biosynthesis via de novo pathway in Streptomyces diacarni

Class: Purine metabolism. Proteins placed by automatic annotation (unreviewed entries).

Sub-pathway: AMP from IMP
Step 1 of 2: adenylosuccinate synthase (EC 6.3.4.4). Genes: purA (DTL70_13820, A0A367F019)
  IMP + L-aspartate + GTP = N(6)-(1,2-dicarboxyethyl)-AMP + GDP + phosphate + 2 H(+) [RHEA:15753]
Step 2 of 2: adenylosuccinate lyase (EC 4.3.2.2). Genes: DTL70_01950 (A0A367FDI8)
  (2S)-2-[5-amino-1-(5-phospho-beta-D-ribosyl)imidazole-4-carboxamido]succinate = 5-amino-1-(5-phospho-beta-D-ribosyl)imidazole-4-carboxamide + fumarate [RHEA:23920]
  N(6)-(1,2-dicarboxyethyl)-AMP = fumarate + AMP [RHEA:16853]
